EMBL GEMs Actinopolymorpha cephalotaxi CPCC 202808: Transport, extracellular
Organism: Actinopolymorpha cephalotaxi CPCC 202808
35 reactions and 18 genes.
The model file names no subsystems; reactions are grouped by the subsystem or pathway that their identifiers have in BiGG, VMH, KEGG or MetaCyc, so a group may be only a fragment of its pathway.

reaction | equation | compartment | EC | gene rule | PMID
ACACt2: Acetoacetate transport via proton symport | Acetoacetate [extracellular space] + H+ [extracellular space] ⇌ Acetoacetate [cytosol] + H+ [cytosol] | several | - | - | -
ACALDt: Acetaldehyde reversible transport | Acetaldehyde [extracellular space] ⇌ Acetaldehyde [cytosol] | several | - | none (spontaneous) | -
ACMANApts: N-acetyl-D-mannosamine transport via PTS | Phosphoenolpyruvate [cytosol] + N-Acetyl-D-mannosamine [extracellular space] → N-Acetyl-D-mannosamine 6-phosphate [cytosol] + Pyruvate [cytosol] | several | - | - | -
ARGt2r: L arganine reversible transport via proton symport | L-Arginine [extracellular space] + H+ [extracellular space] → L-Arginine [cytosol] + H+ [cytosol] | several | - | WP_092882674.1 | -
ARGt5r: ARGtiDF | L-Arginine [extracellular space] ⇌ L-Arginine [cytosol] | several | - | WP_092880279.1 | -
BZt: Benzoate transport (diffusion) | Benzoate [extracellular space] ⇌ Benzoate [cytosol] | several | - | none (spontaneous) | -
CAATPS | ATP [cytosol] + 2 Calcium [cytosol] + H2O [cytosol] → ADP [cytosol] + Phosphate [cytosol] + 2 Calcium [extracellular space] + H+ [extracellular space] | several | - | WP_092889977.1 | -
CO2t: CO2 transporter via diffusion | CO2 [extracellular space] ⇌ CO2 [cytosol] | several | - | none (spontaneous) | -
DRIBabc: Deoxyribose transport via ABC system | ATP [cytosol] + H2O [cytosol] + Deoxyribose [extracellular space] → ADP [cytosol] + H+ [cytosol] + Phosphate [cytosol] + Deoxyribose [cytosol] | several | - | - | -
ETHAt: Ethanolamine transport via diffusion  extracellular | Ethanolamine [extracellular space] ⇌ Ethanolamine [cytosol] | several | - | - | -
GLCt2: D-glucose transport in via proton symport | D-Glucose [extracellular space] + H+ [extracellular space] → D-Glucose [cytosol] + H+ [cytosol] | several | - | WP_092881128.1 | -
GLYALDt: Glyceraldehyde facilitated diffusion | D-Glyceraldehyde [extracellular space] ⇌ D-Glyceraldehyde [cytosol] | several | - | WP_092885982.1 | -
GLYCt: Glycerol transport via channel | Glycerol [cytosol] ⇌ Glycerol [extracellular space] | several | - | WP_092883081.1 or WP_092885982.1 | -
GUAt2r: Guanine reversible transport via proton symport | Guanine [extracellular space] + H+ [extracellular space] → Guanine [cytosol] + H+ [cytosol] | several | - | WP_092889432.1 | -
H2Ot: H2O transport via diffusion | H2O [extracellular space] ⇌ H2O [cytosol] | several | - | none (spontaneous) | -
H2St | Hydrogen sulfide [extracellular space] ⇌ Hydrogen sulfide [cytosol] | several | - | none (spontaneous) | -
HXANt2r: Hypoxanthine reversible transport via proton symport | H+ [extracellular space] + Hypoxanthine [extracellular space] → H+ [cytosol] + Hypoxanthine [cytosol] | several | - | WP_092889432.1 | -
Kt2r: Potassium reversible transport  via proton symport | H+ [extracellular space] + Potassium [extracellular space] → H+ [cytosol] + Potassium [cytosol] | several | - | WP_092881929.1 | -
LCTSt: Lactose transport via proton symport | H+ [extracellular space] + Lactose [extracellular space] ⇌ H+ [cytosol] + Lactose [cytosol] | several | - | - | -
LYSt5r: LYStiDF | L-Lysine [extracellular space] ⇌ L-Lysine [cytosol] | several | - | WP_092880279.1 | -
METt2r: L methionine reversible transport via proton symport | H+ [extracellular space] + L-Methionine [extracellular space] ⇌ H+ [cytosol] + L-Methionine [cytosol] | several | - | - | -
NAt3_1: Sodium proton antiporter  HNA is 11 | Sodium [cytosol] + H+ [extracellular space] → H+ [cytosol] + Sodium [extracellular space] | several | - | WP_092882433.1 or WP_092887336.1 | -
NH4t: Ammonia reversible transport | Ammonium [extracellular space] ⇌ Ammonium [cytosol] | several | - | none (spontaneous) | -
NOt: NO transport (diffusion) | Nitric oxide [extracellular space] ⇌ Nitric oxide [cytosol] | several | - | - | -
O2t: O2 transport  diffusion | O2 [extracellular space] ⇌ O2 [cytosol] | several | - | none (spontaneous) | -
ORNt: Ornithine transport via diffusion | Ornithine [extracellular space] ⇌ Ornithine [cytosol] | several | - | WP_092880279.1 | -
PIt2r: Phosphate reversible transport via symport | H+ [extracellular space] + Phosphate [extracellular space] ⇌ H+ [cytosol] + Phosphate [cytosol] | several | - | WP_092886059.1 | -
PNTOt2: Pantothenate reversible transport via proton symport | H+ [extracellular space] + (R)-Pantothenate [extracellular space] ⇌ H+ [cytosol] + (R)-Pantothenate [cytosol] | several | - | WP_092882108.1 | -
PROt2r: L proline reversible transport via proton symport | H+ [extracellular space] + L-Proline [extracellular space] ⇌ H+ [cytosol] + L-Proline [cytosol] | several | - | WP_092880979.1 or WP_092883015.1 or WP_092887067.1 | -
PROt4: Na+/Proline-L symporter | Sodium [extracellular space] + L-Proline [extracellular space] → Sodium [cytosol] + L-Proline [cytosol] | several | - | WP_092883015.1 | -
SPMDt3: Spermidine transport out via proton antiport | Spermidine [cytosol] + H+ [extracellular space] → H+ [cytosol] + Spermidine [extracellular space] | several | - | WP_092882031.1 | -
SUCCt2r: Succinate transport via proton symport | H+ [extracellular space] + Succinate [extracellular space] ⇌ H+ [cytosol] + Succinate [cytosol] | several | - | WP_092884508.1 | -
UREAt: Urea transport via facilitate diffusion | Urea [extracellular space] ⇌ Urea [cytosol] | several | - | WP_092885982.1 | -
URIt2: Uridine transport in via proton symport | H+ [extracellular space] + Uridine [extracellular space] → H+ [cytosol] + Uridine [cytosol] | several | - | WP_092882264.1 | -
XTSNt2: Xanthosine transport in via proton symport | H+ [extracellular space] + Xanthosine [extracellular space] ⇌ H+ [cytosol] + Xanthosine [cytosol] | several | - | WP_092882264.1 | -

Genes: WP_092882674.1, WP_092880279.1, WP_092889977.1, WP_092881128.1, WP_092885982.1, WP_092883081.1, WP_092889432.1, WP_092881929.1, WP_092882433.1, WP_092887336.1, WP_092886059.1, WP_092882108.1, WP_092880979.1, WP_092883015.1, WP_092887067.1, WP_092882031.1, WP_092884508.1, WP_092882264.1